RNA polymerase - Pseudomonas tolaasii
KEGG pathway ptol03020
Organism: Pseudomonas tolaasii (Prokaryotes > Bacteria > other Gammaproteobacteria > Pseudomonas)
Projected from a reference pathway through KEGG orthologs, so not all of it need apply to this organism.
Only part of this genome's gene assignments is listed here.
Class: Genetic Information Processing > Transcription

Genes:
  rpoA (I7845_25820): DNA-directed RNA polymerase subunit alpha [K03040; EC 2.7.7.6]
  rpoB (I7845_25980): DNA-directed RNA polymerase subunit beta [K03043; EC 2.7.7.6]
  rpoC (I7845_25975): DNA-directed RNA polymerase subunit beta' [K03046; EC 2.7.7.6]
  rpoZ (I7845_28260): DNA-directed RNA polymerase subunit omega [K03060; EC 2.7.7.6]
